One subsystem of ecMitoYeast_batch (mitoYeast-GEM), a genome-scale metabolic model of Saccharomyces cerevisiae S288C: 107 reactions and 37 genes.

1. ATPase, cytosolic (arm)
   ATP + H2O => pmet_r_0227  (cytoplasm)
   Genes: (PMP1 [YCR024C-A] and PMP2 [YEL017C-A] and PMA1 [YGL008C]) or (PMP1 [YCR024C-A] and PMP2 [YEL017C-A] and PMA2 [YPL036W]) or YND1 [YER005W]

2. ATPase, cytosolic (No1)
   9.2593e-05 holo_prot_P05030 [cytoplasm] + 9.2593e-05 holo_prot_P32903 [cytoplasm] + 9.2593e-05 holo_prot_P40975 [cytoplasm] + pmet_r_0227 [cytoplasm] => ADP [cytoplasm] + H+ [extracellular] + phosphate [cytoplasm]
   Genes: PMP1 [YCR024C-A] and PMP2 [YEL017C-A] and PMA1 [YGL008C]

3. ATPase, cytosolic (No2)
   9.2593e-05 holo_prot_P19657 [cytoplasm] + 9.2593e-05 holo_prot_P32903 [cytoplasm] + 9.2593e-05 holo_prot_P40975 [cytoplasm] + pmet_r_0227 [cytoplasm] => ADP [cytoplasm] + H+ [extracellular] + phosphate [cytoplasm]
   Genes: PMP1 [YCR024C-A] and PMP2 [YEL017C-A] and PMA2 [YPL036W]

4. carbamoyl-phosphate synthase (glutamine-hydrolysing) (No1)
   2 ATP + bicarbonate + H2O + L-glutamine + 1.0443e-07 holo_prot_P03965 + 1.0443e-07 holo_prot_P07258 + 1.0443e-07 holo_prot_P07259 => 2 ADP + carbamoyl phosphate + 2 H+ + L-glutamate + phosphate  (cytoplasm)
   Genes: URA2 [YJL130C] and CPA2 [YJR109C] and CPA1 [YOR303W]

5. aspartate carbamoyltransferase (No1)
   carbamoyl phosphate + L-aspartate + 6.6613e-07 holo_prot_P07259 => H+ + N-carbamoyl-L-aspartate + phosphate  (cytoplasm)
   Genes: URA2 [YJL130C]

6. dihydroorotase (reversible) (No1)
   H+ + N-carbamoyl-L-aspartate + 0.00011201 holo_prot_P20051 => (S)-dihydroorotate + H2O  (cytoplasm)
   Genes: URA4 [YLR420W]

7. dihydroorotase (No1)
   (S)-dihydroorotate + H2O + 0.00014854 holo_prot_P20051 => H+ + N-carbamoyl-L-aspartate  (cytoplasm)
   Genes: URA4 [YLR420W]

8. dihydoorotic acid dehydrogenase (No1)
   (S)-dihydroorotate + fumarate + 3.268e-05 holo_prot_P28272 => orotate + succinate  (cytoplasm)
   Genes: URA1 [YKL216W]

9. orotate phosphoribosyltransferase (reversible) (arm)
   orotate + PRPP => pmet_r_0820_REV  (cytoplasm)
   Genes: URA5 [YML106W] or URA10 [YMR271C]

10. orotate phosphoribosyltransferase (reversible) (No1)
   2.572e-05 holo_prot_P13298 + pmet_r_0820_REV => diphosphate + orotidine 5'-(dihydrogen phosphate)  (cytoplasm)
   Genes: URA5 [YML106W]

11. orotate phosphoribosyltransferase (arm)
   diphosphate + orotidine 5'-(dihydrogen phosphate) => pmet_r_0820  (cytoplasm)
   Genes: URA5 [YML106W] or URA10 [YMR271C]

12. orotate phosphoribosyltransferase (No1)
   0.00021368 holo_prot_P13298 + pmet_r_0820 => orotate + PRPP  (cytoplasm)
   Genes: URA5 [YML106W]

13. uracil phosphoribosyltransferase (No1)
   PRPP + uracil + 4.5537e-05 holo_prot_P18562 => diphosphate + UMP  (cytoplasm)
   Genes: FUR1 [YHR128W]

14. UMP kinase (No1)
   ATP + UMP + 1.2801e-06 holo_prot_P15700 => ADP + UDP  (cytoplasm)
   Genes: URA6 [YKL024C]

15. orotate phosphoribosyltransferase (No2)
   0.00021368 holo_prot_P30402 + pmet_r_0820 => orotate + PRPP  (cytoplasm)
   Genes: URA10 [YMR271C]

16. orotidine-5'-phosphate decarboxylase (No1)
   H+ + orotidine 5'-(dihydrogen phosphate) + 4.8733e-07 holo_prot_P03962 => CO2 + UMP  (cytoplasm)
   Genes: URA3 [YEL021W]

17. orotate phosphoribosyltransferase (reversible) (No2)
   2.572e-05 holo_prot_P30402 + pmet_r_0820_REV => diphosphate + orotidine 5'-(dihydrogen phosphate)  (cytoplasm)
   Genes: URA10 [YMR271C]

18. cytidine deaminase (No1)
   cytidine + H+ + H2O + 5.787e-05 holo_prot_Q06549 => ammonium + uridine  (cytoplasm)
   Genes: CDD1 [YLR245C]

19. uridine kinase (ATP:uridine) (arm)
   ATP + uridine => pmet_r_1077  (cytoplasm)
   Genes: DAS2 [YDR020C] or URK1 [YNR012W]

20. uridine kinase (ATP:uridine) (No1)
   8.6806e-05 holo_prot_Q12084 + pmet_r_1077 => ADP + H+ + UMP  (cytoplasm)
   Genes: DAS2 [YDR020C]

21. uridine kinase (ATP:uridine) (No2)
   8.6806e-05 holo_prot_P27515 + pmet_r_1077 => ADP + H+ + UMP  (cytoplasm)
   Genes: URK1 [YNR012W]

22. uridine kinase (GTP:uridine) (arm)
   GTP + uridine => pmet_r_1078  (cytoplasm)
   Genes: DAS2 [YDR020C] or URK1 [YNR012W]

23. uridine kinase (GTP:uridine) (No1)
   8.6806e-05 holo_prot_Q12084 + pmet_r_1078 => GDP + H+ + UMP  (cytoplasm)
   Genes: DAS2 [YDR020C]

24. uridine kinase (GTP:uridine) (No2)
   8.6806e-05 holo_prot_P27515 + pmet_r_1078 => GDP + H+ + UMP  (cytoplasm)
   Genes: URK1 [YNR012W]

25. uridine hydrolase (No1)
   H2O + uridine + 1.3889e-05 holo_prot_Q04179 => D-ribose + uracil  (cytoplasm)
   Genes: URH1 [YDR400W]

26. cytidine kinase (GTP) (No1)
   cytidine + GTP + 8.6806e-05 holo_prot_P27515 => CMP + GDP + H+  (cytoplasm)
   Genes: URK1 [YNR012W]

27. cytosine deaminase (No1)
   cytosine + H+ + H2O + 1.634e-06 holo_prot_Q12178 => ammonium + uracil  (cytoplasm)
   Genes: FCY1 [YPR062W]

28. deoxycytidine deaminase (No1)
   deoxycytidine + H+ + H2O + 9.3478e-05 holo_prot_Q06549 => 2'-deoxyuridine + ammonium  (cytoplasm)
   Genes: CDD1 [YLR245C]

29. nucleoside diphosphatase (No1)
   ADP + H2O + 3.5935e-06 holo_prot_P40009 => AMP + H+ + phosphate  (cytoplasm)
   Genes: YND1 [YER005W]

30. nucleoside diphosphatase (No1)
   GDP + H2O + 2.6787e-06 holo_prot_P40009 => GMP + H+ + phosphate  (cytoplasm)
   Genes: YND1 [YER005W]

31. nucleoside diphosphatase (No1)
   H2O + UDP + 3.4336e-06 holo_prot_P40009 => H+ + phosphate + UMP  (cytoplasm)
   Genes: YND1 [YER005W]

32. nucleoside diphosphate kinase (No1)
   ATP + GDP + 1.0522e-06 holo_prot_P36010 => ADP + GTP  (cytoplasm)
   Genes: YNK1 [YKL067W]

33. nucleoside triphosphatase (arm)
   GTP + H2O => pmet_r_0804  (cytoplasm)
   Genes: FUN12 [YAL035W] or DNM1 [YLL001W] or YND1 [YER005W]

34. nucleoside triphosphatase (No1)
   3.1566e-05 holo_prot_P39730 + pmet_r_0804 => GDP + H+ + phosphate  (cytoplasm)
   Genes: FUN12 [YAL035W]

35. nucleoside triphosphatase (No2)
   8.9606e-05 holo_prot_P54861 + pmet_r_0804 => GDP + H+ + phosphate  (cytoplasm)
   Genes: DNM1 [YLL001W]

36. nucleoside triphosphatase (No3)
   3.4336e-06 holo_prot_P40009 + pmet_r_0804 => GDP + H+ + phosphate  (cytoplasm)
   Genes: YND1 [YER005W]

37. nucleoside-diphosphate kinase (ATP:UDP) (No1)
   ATP + UDP + 1.0522e-06 holo_prot_P36010 => ADP + UTP  (cytoplasm)
   Genes: YNK1 [YKL067W]

38. CTP synthase (glutamine) (arm)
   ATP + H2O + L-glutamine + UTP => pmet_r_0306  (cytoplasm)
   Genes: URA7 [YBL039C] or URA8 [YJR103W]

39. CTP synthase (glutamine) (No1)
   1.9841e-05 holo_prot_P28274 + pmet_r_0306 => ADP + CTP + 2 H+ + L-glutamate + phosphate  (cytoplasm)
   Genes: URA7 [YBL039C]

40. nucleoside triphosphatase (No1)
   CTP + H2O + 9.201e-08 holo_prot_P40009 => CDP + H+ + phosphate  (cytoplasm)
   Genes: YND1 [YER005W]

41. nucleoside diphosphatase (No1)
   CDP + H2O + 9.201e-08 holo_prot_P40009 => CMP + H+ + phosphate  (cytoplasm)
   Genes: YND1 [YER005W]

42. nucleoside diphosphate kinase (No1)
   ATP + CDP + 1.0522e-06 holo_prot_P36010 => ADP + CTP  (cytoplasm)
   Genes: YNK1 [YKL067W]

43. ribonucleotide reductase (arm)
   CDP + TRX1 => pmet_r_0976  (cytoplasm)
   Genes: RNR1 [YER070W] or RNR4 [YGR180C] or RNR3 [YIL066C] or RNR2 [YJL026W]

44. ribonucleotide reductase (No1)
   0.00095785 holo_prot_P21524 + pmet_r_0976 => dCDP + H2O + TRX1 disulphide  (cytoplasm)
   Genes: RNR1 [YER070W]

45. nucleoside diphosphate kinase (No1)
   ATP + dCDP + 1.0522e-06 holo_prot_P36010 => ADP + dCTP  (cytoplasm)
   Genes: YNK1 [YKL067W]

46. dCTP deaminase (No1)
   dCTP + H+ + H2O + 4.8733e-05 holo_prot_P06773 => ammonium + dUTP  (cytoplasm)
   Genes: DCD1 [YHR144C]

47. dUTP diphosphatase (arm)
   dUTP + H2O => pmet_r_0364  (cytoplasm)
   Genes: HAM1 [YJR069C] or DUT1 [YBR252W]

48. dUTP diphosphatase (No1)
   6.1866e-07 holo_prot_P47119 + pmet_r_0364 => diphosphate + dUMP + H+  (cytoplasm)
   Genes: HAM1 [YJR069C]

49. thymidylate synthase (No1)
   5,10-methylenetetrahydrofolate + dUMP + 5.787e-06 holo_prot_P06785 => dihydrofolic acid + dTMP  (cytoplasm)
   Genes: CDC21 [YOR074C]

50. dTMP kinase (No1)
   ATP + dTMP + 8.1699e-05 holo_prot_P00572 => ADP + dTDP  (cytoplasm)
   Genes: CDC8 [YJR057W]

51. nucleoside diphosphate kinase (No1)
   ATP + dTDP + 2.0886e-05 holo_prot_P36010 => ADP + dTTP  (cytoplasm)
   Genes: YNK1 [YKL067W]

52. uridylate kinase (dUMP) (No1)
   ATP + dUMP + 4.7893e-05 holo_prot_P15700 => ADP + dUDP  (cytoplasm)
   Genes: URA6 [YKL024C]

53. nucleoside diphosphate kinase (No1)
   ATP + dUDP + 1.0522e-06 holo_prot_P36010 => ADP + dUTP  (cytoplasm)
   Genes: YNK1 [YKL067W]

54. nucleoside diphosphate kinase (reversible) (No1)
   ADP + dUTP + 2.0886e-05 holo_prot_P36010 => ATP + dUDP  (cytoplasm)
   Genes: YNK1 [YKL067W]

55. dCMP deaminase (reversible) (No1)
   ammonium + dUMP + 1.9841e-07 holo_prot_P06773 => dCMP + H+ + H2O  (cytoplasm)
   Genes: DCD1 [YHR144C]

56. dCMP deaminase (No1)
   dCMP + H+ + H2O + 1.9841e-07 holo_prot_P06773 => ammonium + dUMP  (cytoplasm)
   Genes: DCD1 [YHR144C]

57. dUTP diphosphatase (No2)
   2.8935e-05 holo_prot_P33317 + pmet_r_0364 => diphosphate + dUMP + H+  (cytoplasm)
   Genes: DUT1 [YBR252W]

58. ribonucleotide reductase (No2)
   0.00095785 holo_prot_P49723 + pmet_r_0976 => dCDP + H2O + TRX1 disulphide  (cytoplasm)
   Genes: RNR4 [YGR180C]

59. ribonucleotide reductase (No3)
   0.00095785 holo_prot_P21672 + pmet_r_0976 => dCDP + H2O + TRX1 disulphide  (cytoplasm)
   Genes: RNR3 [YIL066C]

60. ribonucleotide reductase (No4)
   0.00095785 holo_prot_P09938 + pmet_r_0976 => dCDP + H2O + TRX1 disulphide  (cytoplasm)
   Genes: RNR2 [YJL026W]

61. CTP synthase (glutamine) (No2)
   1.9841e-05 holo_prot_P38627 + pmet_r_0306 => ADP + CTP + 2 H+ + L-glutamate + phosphate  (cytoplasm)
   Genes: URA8 [YJR103W]

62. CTP synthase (NH3) (arm)
   ammonium + ATP + UTP => pmet_r_0307  (cytoplasm)
   Genes: URA7 [YBL039C] or URA8 [YJR103W]

63. CTP synthase (NH3) (No1)
   1.9841e-05 holo_prot_P28274 + pmet_r_0307 => ADP + CTP + 2 H+ + phosphate  (cytoplasm)
   Genes: URA7 [YBL039C]

64. CTP synthase (NH3) (No2)
   1.9841e-05 holo_prot_P38627 + pmet_r_0307 => ADP + CTP + 2 H+ + phosphate  (cytoplasm)
   Genes: URA8 [YJR103W]

65. nucleoside triphosphatase (No1)
   H2O + UTP + 2.6864e-06 holo_prot_P40009 => H+ + phosphate + UDP  (cytoplasm)
   Genes: YND1 [YER005W]

66. purine-nucleoside phosphorylase (No1)
   nicotinamide ribose + phosphate + 4.9603e-06 holo_prot_Q04179 + 4.9603e-06 holo_prot_Q05788 + 4.9603e-06 holo_prot_Q07938 => alpha-D-ribose 1-phosphate(2-) + H+ + nicotinamide  (cytoplasm)
   Genes: URH1 [YDR400W] and MEU1 [YLR017W] and PNP1 [YLR209C]

67. guanosine phosphorylase (reversible) (No1)
   alpha-D-ribose 1-phosphate(2-) + guanine + 1.7581e-06 holo_prot_Q05788 => guanosine + phosphate  (cytoplasm)
   Genes: PNP1 [YLR209C]

68. guanosine phosphorylase (No1)
   guanosine + phosphate + 4.7081e-06 holo_prot_Q05788 => alpha-D-ribose 1-phosphate(2-) + guanine  (cytoplasm)
   Genes: PNP1 [YLR209C]

69. inosine phosphorylase (reversible) (No1)
   alpha-D-ribose 1-phosphate(2-) + hypoxanthine + 2.1872e-06 holo_prot_Q05788 => inosine + phosphate  (cytoplasm)
   Genes: PNP1 [YLR209C]

70. inosine phosphorylase (No1)
   inosine + phosphate + 2.3343e-06 holo_prot_Q05788 => alpha-D-ribose 1-phosphate(2-) + hypoxanthine  (cytoplasm)
   Genes: PNP1 [YLR209C]

71. ribonucleotide reductase (arm)
   ADP + TRX1 => pmet_r_0974  (cytoplasm)
   Genes: RNR1 [YER070W] or RNR4 [YGR180C] or RNR3 [YIL066C] or RNR2 [YJL026W]

72. ribonucleotide reductase (No1)
   0.00095785 holo_prot_P21524 + pmet_r_0974 => dADP + H2O + TRX1 disulphide  (cytoplasm)
   Genes: RNR1 [YER070W]

73. nucleoside diphosphate kinase (No1)
   ATP + dADP + 1.0522e-06 holo_prot_P36010 => ADP + dATP  (cytoplasm)
   Genes: YNK1 [YKL067W]

74. ribonucleotide reductase (No2)
   0.00095785 holo_prot_P49723 + pmet_r_0974 => dADP + H2O + TRX1 disulphide  (cytoplasm)
   Genes: RNR4 [YGR180C]

75. ribonucleotide reductase (No3)
   0.00095785 holo_prot_P21672 + pmet_r_0974 => dADP + H2O + TRX1 disulphide  (cytoplasm)
   Genes: RNR3 [YIL066C]

76. ribonucleotide reductase (No4)
   0.00095785 holo_prot_P09938 + pmet_r_0974 => dADP + H2O + TRX1 disulphide  (cytoplasm)
   Genes: RNR2 [YJL026W]

77. ribonucleotide reductase (arm)
   ADP + TRX1 => pmet_r_0975  (nucleus)
   Genes: RNR1 [YER070W] or RNR4 [YGR180C] or RNR3 [YIL066C] or RNR2 [YJL026W]

78. ribonucleotide reductase (No1)
   0.00095785 holo_prot_P21524 [cytoplasm] + pmet_r_0975 [nucleus] => dADP [nucleus] + H2O [nucleus] + TRX1 disulphide [nucleus]
   Genes: RNR1 [YER070W]

79. ribonucleotide reductase (No2)
   0.00095785 holo_prot_P49723 [cytoplasm] + pmet_r_0975 [nucleus] => dADP [nucleus] + H2O [nucleus] + TRX1 disulphide [nucleus]
   Genes: RNR4 [YGR180C]

80. ribonucleotide reductase (No3)
   0.00095785 holo_prot_P21672 [cytoplasm] + pmet_r_0975 [nucleus] => dADP [nucleus] + H2O [nucleus] + TRX1 disulphide [nucleus]
   Genes: RNR3 [YIL066C]

81. ribonucleotide reductase (No4)
   0.00095785 holo_prot_P09938 [cytoplasm] + pmet_r_0975 [nucleus] => dADP [nucleus] + H2O [nucleus] + TRX1 disulphide [nucleus]
   Genes: RNR2 [YJL026W]

82. ribonucleotide reductase (arm)
   CDP + TRX1 => pmet_r_0977  (nucleus)
   Genes: RNR1 [YER070W] or RNR4 [YGR180C] or RNR3 [YIL066C] or RNR2 [YJL026W]

83. ribonucleotide reductase (No1)
   0.00095785 holo_prot_P21524 [cytoplasm] + pmet_r_0977 [nucleus] => dCDP [nucleus] + H2O [nucleus] + TRX1 disulphide [nucleus]
   Genes: RNR1 [YER070W]

84. ribonucleotide reductase (No2)
   0.00095785 holo_prot_P49723 [cytoplasm] + pmet_r_0977 [nucleus] => dCDP [nucleus] + H2O [nucleus] + TRX1 disulphide [nucleus]
   Genes: RNR4 [YGR180C]

85. ribonucleotide reductase (No3)
   0.00095785 holo_prot_P21672 [cytoplasm] + pmet_r_0977 [nucleus] => dCDP [nucleus] + H2O [nucleus] + TRX1 disulphide [nucleus]
   Genes: RNR3 [YIL066C]

86. ribonucleotide reductase (No4)
   0.00095785 holo_prot_P09938 [cytoplasm] + pmet_r_0977 [nucleus] => dCDP [nucleus] + H2O [nucleus] + TRX1 disulphide [nucleus]
   Genes: RNR2 [YJL026W]

87. ribonucleotide reductase (arm)
   GDP + TRX1 => pmet_r_0978  (cytoplasm)
   Genes: RNR1 [YER070W] or RNR4 [YGR180C] or RNR3 [YIL066C] or RNR2 [YJL026W]

88. ribonucleotide reductase (No1)
   0.00095785 holo_prot_P21524 + pmet_r_0978 => dGDP + H2O + TRX1 disulphide  (cytoplasm)
   Genes: RNR1 [YER070W]

89. nucleoside diphosphate kinase (No1)
   ATP + dGDP + 1.0522e-06 holo_prot_P36010 => ADP + dGTP  (cytoplasm)
   Genes: YNK1 [YKL067W]

90. ribonucleotide reductase (No2)
   0.00095785 holo_prot_P49723 + pmet_r_0978 => dGDP + H2O + TRX1 disulphide  (cytoplasm)
   Genes: RNR4 [YGR180C]

91. ribonucleotide reductase (No3)
   0.00095785 holo_prot_P21672 + pmet_r_0978 => dGDP + H2O + TRX1 disulphide  (cytoplasm)
   Genes: RNR3 [YIL066C]

92. ribonucleotide reductase (No4)
   0.00095785 holo_prot_P09938 + pmet_r_0978 => dGDP + H2O + TRX1 disulphide  (cytoplasm)
   Genes: RNR2 [YJL026W]

93. ribonucleotide reductase (arm)
   GDP + TRX1 => pmet_r_0979  (nucleus)
   Genes: RNR1 [YER070W] or RNR4 [YGR180C] or RNR3 [YIL066C] or RNR2 [YJL026W]

94. ribonucleotide reductase (No1)
   0.00095785 holo_prot_P21524 [cytoplasm] + pmet_r_0979 [nucleus] => dGDP [nucleus] + H2O [nucleus] + TRX1 disulphide [nucleus]
   Genes: RNR1 [YER070W]

95. ribonucleotide reductase (No2)
   0.00095785 holo_prot_P49723 [cytoplasm] + pmet_r_0979 [nucleus] => dGDP [nucleus] + H2O [nucleus] + TRX1 disulphide [nucleus]
   Genes: RNR4 [YGR180C]

96. ribonucleotide reductase (No3)
   0.00095785 holo_prot_P21672 [cytoplasm] + pmet_r_0979 [nucleus] => dGDP [nucleus] + H2O [nucleus] + TRX1 disulphide [nucleus]
   Genes: RNR3 [YIL066C]

97. ribonucleotide reductase (No4)
   0.00095785 holo_prot_P09938 [cytoplasm] + pmet_r_0979 [nucleus] => dGDP [nucleus] + H2O [nucleus] + TRX1 disulphide [nucleus]
   Genes: RNR2 [YJL026W]

98. UMP kinase (No1)
   ATP [nucleus] + UMP [nucleus] + 1.2801e-06 holo_prot_P15700 [cytoplasm] => ADP [nucleus] + UDP [nucleus]
   Genes: URA6 [YKL024C]

99. uridylate kinase (dUMP) (No1)
   ATP [nucleus] + dUMP [nucleus] + 4.7893e-05 holo_prot_P15700 [cytoplasm] => ADP [nucleus] + dUDP [nucleus]
   Genes: URA6 [YKL024C]

100. L-allo-threonine dehydrogenase (No1)
   L-allothreonine + NADP(+) + 5.2609e-06 holo_prot_Q05016 => H+ + L-2-amino-3-oxobutanoate + NADPH  (cytoplasm)
   Genes: ORA1 [YMR226C]

101. L-allo-threonine dehydrogenase (reversible) (No1)
   H+ + L-2-amino-3-oxobutanoate + NADPH + 5.2609e-06 holo_prot_Q05016 => L-allothreonine + NADP(+)  (cytoplasm)
   Genes: ORA1 [YMR226C]

102. L-serine dehydrogenase (No1)
   L-serine + NADP(+) + 2.5253e-05 holo_prot_Q05016 => H+ + L-alpha-formylglycine + NADPH  (cytoplasm)
   Genes: ORA1 [YMR226C]

103. nucleoside diphosphatase (No1)
   H2O + IDP + 3.4766e-06 holo_prot_P40009 => H+ + IMP + phosphate  (cytoplasm)
   Genes: YND1 [YER005W]

104. nucleoside diphosphate kinase (No1)
   ATP + IDP + 1.0522e-06 holo_prot_P36010 => ADP + ITP  (cytoplasm)
   Genes: YNK1 [YKL067W]

105. nucleoside triphosphatase (No1)
   H2O + ITP + 2.638e-06 holo_prot_P40009 => H+ + IDP + phosphate  (cytoplasm)
   Genes: YND1 [YER005W]

106. nucleoside diphosphate kinase (No1)
   ATP + dIDP + 1.0522e-06 holo_prot_P36010 => ADP + dITP  (cytoplasm)
   Genes: YNK1 [YKL067W]

107. nucleoside diphosphate kinase (reversible) (No1)
   ADP + dITP + 2.0886e-05 holo_prot_P36010 => ATP + dIDP  (cytoplasm)
   Genes: YNK1 [YKL067W]

Subsystem: Pyrimidine metabolism